Phenylalanine metabolism - Chelatococcus daeguensis
KEGG pathway cdq00360
Organism: Chelatococcus daeguensis (Prokaryotes > Bacteria > Alphaproteobacteria > Chelatococcus)
The steps and any description are KEGG's general ones. This genome's genes are matched to them by orthology.
Class: Metabolism > Amino acid metabolism

Reactions:
  trans-3-Hydroxycinnamate => trans-2,3-Dihydroxycinnamate. trans-3-Hydroxycinnamate + Oxygen + NADH + H+ <=> trans-2,3-Dihydroxycinnamate + H2O + NAD+ (R06787, EC 1.14.13.127). Catalysed by 3-(3-hydroxy-phenyl)propionate hydroxylase: BOQ54_10225.
  2-Hydroxy-2,4-pentadienoate => 4-Hydroxy-2-oxopentanoate. 2-Hydroxy-2,4-pentadienoate + H2O <=> 4-Hydroxy-2-oxopentanoate (R02601, EC 4.2.1.80). Catalysed by 2-keto-4-pentenoate hydratase: BOQ54_11025, BOQ54_04125.
  2-(1,2-Epoxy-1,2-dihydrophenyl)acetyl-CoA <=> 2-Oxepin-2(3H)-ylideneacetyl-CoA (R09837, EC 5.3.3.18). Catalysed by 2-(1,2-epoxy-1,2-dihydrophenyl)acetyl-CoA isomerase: BOQ54_06735.
  3-Oxo-5,6-dehydrosuberyl-CoA => 5-Carboxy-2-pentenoyl-CoA. 3-Oxo-5,6-dehydrosuberyl-CoA + CoA <=> 5-Carboxy-2-pentenoyl-CoA + Acetyl-CoA (R09839, EC 2.3.1.223). Catalysed by 2-(1,2-epoxy-1,2-dihydrophenyl)acetyl-CoA isomerase: BOQ54_06735.
  5-Carboxy-2-pentenoyl-CoA => (3S)-3-Hydroxyadipyl-CoA. 5-Carboxy-2-pentenoyl-CoA + H2O <=> (3S)-3-Hydroxyadipyl-CoA (R06942, EC 4.2.1.17). Catalysed by enoyl-CoA hydratase: BOQ54_16800.
  (3S)-3-Hydroxyadipyl-CoA => 3-Oxoadipyl-CoA. (3S)-3-Hydroxyadipyl-CoA + NAD+ <=> 3-Oxoadipyl-CoA + NADH + H+ (R06941, EC 1.1.1.157). Catalysed by 3-hydroxybutyryl-CoA dehydrogenase: BOQ54_04295.
  3-(3-Hydroxyphenyl)propanoic acid => 3-(2,3-Dihydroxyphenyl)propanoate. 3-(3-Hydroxyphenyl)propanoic acid + Oxygen + NADH + H+ <=> 3-(2,3-Dihydroxyphenyl)propanoate + H2O + NAD+ (R06786, EC 1.14.13.127). Catalysed by 3-(3-hydroxy-phenyl)propionate hydroxylase: BOQ54_10225.
  Phenylacetyl-CoA => Phenylacetic acid. Phenylacetyl-CoA + H2O <=> Phenylacetic acid + CoA (R09840, EC 3.1.2.-). Catalysed by acyl-CoA thioesterase: BOQ54_14550.
  Phenylpyruvate <=> L-Phenylalanine. L-Phenylalanine + 2-Oxoglutarate <=> Phenylpyruvate + L-Glutamate (R00694, EC 2.6.1.1, 2.6.1.9). Catalysed by aspartate aminotransferase: BOQ54_14705, BOQ54_13065; histidinol-phosphate aminotransferase: BOQ54_02840.
  D-Phenylalanine => Phenylpyruvate. D-Phenylalanine + H2O + Quinone <=> Phenylpyruvate + Ammonia + Hydroquinone (R01374, EC 1.4.5.1). Catalysed by D-amino-acid dehydrogenase: BOQ54_12790.
  Phenylpyruvate => 2-Hydroxyphenylacetate. Phenylpyruvate + Oxygen <=> 2-Hydroxyphenylacetate + CO2 (R01372, EC 1.13.11.27). Catalysed by 4-hydroxyphenylpyruvate dioxygenase: BOQ54_14720.
  D-Phenylalanine <=> Phenylpyruvate. D-Phenylalanine + 2-Oxoglutarate <=> Phenylpyruvate + D-Glutamate (R01582, EC 2.6.1.21). Catalysed by D-alanine transaminase: BOQ54_15585.
  2-Phenylacetamide => Phenylacetic acid. 2-Phenylacetamide + H2O <=> Phenylacetic acid + Ammonia (R02540, EC 3.5.1.4). Catalysed by amidase: BOQ54_06215, BOQ54_06310.
  L-Phenylalanine => L-Tyrosine. Tetrahydrobiopterin + L-Phenylalanine + Oxygen <=> Dihydrobiopterin + L-Tyrosine + H2O (R01795, EC 1.14.16.1). Catalysed by phenylalanine-4-hydroxylase: BOQ54_07985.
